Organism: Oropetium thomaeum
Source: MapMan bin assignment (PLAZA 5.0)

Genes assigned to this bin (1):
- Ot_Chr1_g14163

MapMan bin: Photosynthesis > photophosphorylation > photosystem II > assembly > assembly factor (LPA3)
Identifier: 1.1.1.3.3
Parent bin: Photosynthesis > photophosphorylation > photosystem II > assembly
